Gluconeogenesis in Branchiostoma lanceolatum

Class: Carbohydrate biosynthesis. Proteins placed by automatic annotation (unreviewed entries).

Member: triose-phosphate isomerase (EC 5.3.1.1); methylglyoxal synthase (EC 4.2.3.3). Genes: TPI1 (BLAG_LOCUS4556, A0A8J9VHZ7)
  D-glyceraldehyde 3-phosphate = dihydroxyacetone phosphate [RHEA:18585]
  dihydroxyacetone phosphate = methylglyoxal + phosphate [RHEA:17937]
Other members. Genes: PC (BLAG_LOCUS16997, A0A8J9ZQG1)
